Organism: Punica granatum
Source: MapMan bin assignment (PLAZA 5.0)

Genes assigned to this bin (1):
- PGR044G2669

MapMan bin: Photosynthesis > photophosphorylation > ATP synthase complex > membrane CF0 subcomplex > subunit b_
Identifier: 1.1.9.1.3
Parent bin: Photosynthesis > photophosphorylation > ATP synthase complex > membrane CF0 subcomplex
